One subsystem of ecMitoYeast_batch (mitoYeast-GEM), a genome-scale metabolic model of Saccharomyces cerevisiae S288C: 371 reactions and 22 genes (part 3 of 3).

- 0.00010028 holo_prot_P42951 [cytoplasm] + pmet_r_2827 [cell envelope] => H+ [cell envelope] + ADP [cell envelope] + 1-phosphatidyl-1D-myo-inositol 4-phosphate (1-18:1, 2-18:1) [cell envelope]. phosphatidylinositol 4-kinase (1-18:1, 2-18:1), cell envelope (No1), encoded by LSB6.
- ATP [cell envelope] + 1-phosphatidyl-1D-myo-inositol 4-phosphate (1-18:1, 2-18:1) [cell envelope] + 0.00015525 holo_prot_P38994 [cytoplasm] => H+ [cell envelope] + ADP [cell envelope] + 1-phosphatidyl-1D-myo-inositol 4,5-bisphosphate (1-18:1, 2-18:1) [cell envelope]. PI 4-P 5-kinase (1-18:1, 2-18:1), cell envelope (No1), encoded by MSS4.
- 1-phosphatidyl-1D-myo-inositol 4,5-bisphosphate (1-18:1, 2-18:1) + H2O => pmet_r_3199 in the cell envelope. PI 4,5-P2 phosphatase (1-18:1, 2-18:1), cell envelope (arm), encoded by INP51 or INP52 or INP53.
- 2.5253e-05 holo_prot_P40559 [cytoplasm] + pmet_r_3199 [cell envelope] => 1-phosphatidyl-1D-myo-inositol 4-phosphate (1-18:1, 2-18:1) [cell envelope] + phosphate [cell envelope]. PI 4,5-P2 phosphatase (1-18:1, 2-18:1), cell envelope (No1), encoded by INP51.
- 1-phosphatidyl-1D-myo-inositol 4-phosphate (1-18:1, 2-18:1) + H2O => pmet_r_3151 in the cell envelope. PI 4-P phosphatase (1-18:1, 2-18:1), cell envelope (arm), encoded by INP52 or INP53.
- 2.5253e-05 holo_prot_P50942 [cytoplasm] + pmet_r_3151 [cell envelope] => 1-phosphatidyl-1D-myo-inositol (1-18:1, 2-18:1) [cell envelope] + phosphate [cell envelope]. PI 4-P phosphatase (1-18:1, 2-18:1), cell envelope (No1), encoded by INP52.
- 2.5253e-05 holo_prot_Q12271 [cytoplasm] + pmet_r_3151 [cell envelope] => 1-phosphatidyl-1D-myo-inositol (1-18:1, 2-18:1) [cell envelope] + phosphate [cell envelope]. PI 4-P phosphatase (1-18:1, 2-18:1), cell envelope (No2), encoded by INP53.
- 2.5253e-05 holo_prot_P50942 [cytoplasm] + pmet_r_3199 [cell envelope] => 1-phosphatidyl-1D-myo-inositol 4-phosphate (1-18:1, 2-18:1) [cell envelope] + phosphate [cell envelope]. PI 4,5-P2 phosphatase (1-18:1, 2-18:1), cell envelope (No2), encoded by INP52.
- 2.5253e-05 holo_prot_Q12271 [cytoplasm] + pmet_r_3199 [cell envelope] => 1-phosphatidyl-1D-myo-inositol 4-phosphate (1-18:1, 2-18:1) [cell envelope] + phosphate [cell envelope]. PI 4,5-P2 phosphatase (1-18:1, 2-18:1), cell envelope (No3), encoded by INP53.
- 0.00010028 holo_prot_P37297 [cytoplasm] + pmet_r_2827 [cell envelope] => H+ [cell envelope] + ADP [cell envelope] + 1-phosphatidyl-1D-myo-inositol 4-phosphate (1-18:1, 2-18:1) [cell envelope]. phosphatidylinositol 4-kinase (1-18:1, 2-18:1), cell envelope (No2), encoded by STT4.
- 2.5253e-05 holo_prot_Q12271 [cytoplasm] + pmet_r_3119 [cell envelope] => 1-phosphatidyl-1D-myo-inositol (1-18:1, 2-18:1) [cell envelope] + phosphate [cell envelope]. PI 3-P phosphatase (1-18:1, 2-18:1), cell envelope (No2), encoded by INP53.
- 2.5253e-05 holo_prot_Q12271 [cytoplasm] + pmet_r_3183 [cell envelope] => phosphate [cell envelope] + 1-phosphatidyl-1D-myo-inositol 3-phosphate (1-18:1, 2-18:1) [cell envelope]. PI 3,5-P2 phosphatase (1-18:1, 2-18:1), cell envelope (No2), encoded by INP53.
- H2O + 1-phosphatidyl-1D-myo-inositol 3,5-bisphosphate (1-16:0, 2-16:1) => pmet_r_3184 in the cytoplasm. PI 3,5-P2 phosphatase (1-16:0, 2-16:1), cytoplasm (arm), encoded by INP52 or INP53.
- 2.5253e-05 holo_prot_P50942 + pmet_r_3184 => phosphate + 1-phosphatidyl-1D-myo-inositol 3-phosphate (1-16:0, 2-16:1) in the cytoplasm. PI 3,5-P2 phosphatase (1-16:0, 2-16:1), cytoplasm (No1), encoded by INP52.
- H2O + 1-phosphatidyl-1D-myo-inositol 3-phosphate (1-16:0, 2-16:1) => pmet_r_3120 in the cytoplasm. PI 3-P phosphatase (1-16:0, 2-16:1), cytoplasm (arm), encoded by YMR1 or INP52 or INP53.
- 3.3347e-07 holo_prot_P47147 + pmet_r_3120 => phosphate + 1-phosphatidyl-1D-myo-inositol (1-16:0, 2-16:1) in the cytoplasm. PI 3-P phosphatase (1-16:0, 2-16:1), cytoplasm (No1), encoded by YMR1.
- 2.5253e-05 holo_prot_P50942 + pmet_r_3120 => phosphate + 1-phosphatidyl-1D-myo-inositol (1-16:0, 2-16:1) in the cytoplasm. PI 3-P phosphatase (1-16:0, 2-16:1), cytoplasm (No2), encoded by INP52.
- 2.5253e-05 holo_prot_Q12271 + pmet_r_3120 => phosphate + 1-phosphatidyl-1D-myo-inositol (1-16:0, 2-16:1) in the cytoplasm. PI 3-P phosphatase (1-16:0, 2-16:1), cytoplasm (No3), encoded by INP53.
- 2.5253e-05 holo_prot_Q12271 + pmet_r_3184 => phosphate + 1-phosphatidyl-1D-myo-inositol 3-phosphate (1-16:0, 2-16:1) in the cytoplasm. PI 3,5-P2 phosphatase (1-16:0, 2-16:1), cytoplasm (No2), encoded by INP53.
- H2O + 1-phosphatidyl-1D-myo-inositol 3,5-bisphosphate (1-16:1, 2-16:1) => pmet_r_3185 in the cytoplasm. PI 3,5-P2 phosphatase (1-16:1, 2-16:1), cytoplasm (arm), encoded by INP52 or INP53.
- 2.5253e-05 holo_prot_P50942 + pmet_r_3185 => phosphate + 1-phosphatidyl-1D-myo-inositol 3-phosphate (1-16:1, 2-16:1) in the cytoplasm. PI 3,5-P2 phosphatase (1-16:1, 2-16:1), cytoplasm (No1), encoded by INP52.
- H2O + 1-phosphatidyl-1D-myo-inositol 3-phosphate (1-16:1, 2-16:1) => pmet_r_3121 in the cytoplasm. PI 3-P phosphatase (1-16:1, 2-16:1), cytoplasm (arm), encoded by YMR1 or INP52 or INP53.
- 3.3347e-07 holo_prot_P47147 + pmet_r_3121 => phosphate + 1-phosphatidyl-1D-myo-inositol (1-16:1, 2-16:1) in the cytoplasm. PI 3-P phosphatase (1-16:1, 2-16:1), cytoplasm (No1), encoded by YMR1.
- 2.5253e-05 holo_prot_P50942 + pmet_r_3121 => phosphate + 1-phosphatidyl-1D-myo-inositol (1-16:1, 2-16:1) in the cytoplasm. PI 3-P phosphatase (1-16:1, 2-16:1), cytoplasm (No2), encoded by INP52.
- 2.5253e-05 holo_prot_Q12271 + pmet_r_3121 => phosphate + 1-phosphatidyl-1D-myo-inositol (1-16:1, 2-16:1) in the cytoplasm. PI 3-P phosphatase (1-16:1, 2-16:1), cytoplasm (No3), encoded by INP53.
- 2.5253e-05 holo_prot_Q12271 + pmet_r_3185 => phosphate + 1-phosphatidyl-1D-myo-inositol 3-phosphate (1-16:1, 2-16:1) in the cytoplasm. PI 3,5-P2 phosphatase (1-16:1, 2-16:1), cytoplasm (No2), encoded by INP53.
- H2O + 1-phosphatidyl-1D-myo-inositol 3,5-bisphosphate (1-18:0, 2-16:1) => pmet_r_3186 in the cytoplasm. PI 3,5-P2 phosphatase (1-18:0, 2-16:1), cytoplasm (arm), encoded by INP52 or INP53.
- 2.5253e-05 holo_prot_P50942 + pmet_r_3186 => phosphate + 1-phosphatidyl-1D-myo-inositol 3-phosphate (1-18:0, 2-16:1) in the cytoplasm. PI 3,5-P2 phosphatase (1-18:0, 2-16:1), cytoplasm (No1), encoded by INP52.
- H2O + 1-phosphatidyl-1D-myo-inositol 3-phosphate (1-18:0, 2-16:1) => pmet_r_3122 in the cytoplasm. PI 3-P phosphatase (1-18:0, 2-16:1), cytoplasm (arm), encoded by YMR1 or INP52 or INP53.
- 3.3347e-07 holo_prot_P47147 + pmet_r_3122 => phosphate + 1-phosphatidyl-1D-myo-inositol (1-18:0, 2-16:1) in the cytoplasm. PI 3-P phosphatase (1-18:0, 2-16:1), cytoplasm (No1), encoded by YMR1.
- 2.5253e-05 holo_prot_P50942 + pmet_r_3122 => phosphate + 1-phosphatidyl-1D-myo-inositol (1-18:0, 2-16:1) in the cytoplasm. PI 3-P phosphatase (1-18:0, 2-16:1), cytoplasm (No2), encoded by INP52.
- 2.5253e-05 holo_prot_Q12271 + pmet_r_3122 => phosphate + 1-phosphatidyl-1D-myo-inositol (1-18:0, 2-16:1) in the cytoplasm. PI 3-P phosphatase (1-18:0, 2-16:1), cytoplasm (No3), encoded by INP53.
- 2.5253e-05 holo_prot_Q12271 + pmet_r_3186 => phosphate + 1-phosphatidyl-1D-myo-inositol 3-phosphate (1-18:0, 2-16:1) in the cytoplasm. PI 3,5-P2 phosphatase (1-18:0, 2-16:1), cytoplasm (No2), encoded by INP53.
- H2O + 1-phosphatidyl-1D-myo-inositol 3,5-bisphosphate (1-18:1, 2-16:1) => pmet_r_3187 in the cytoplasm. PI 3,5-P2 phosphatase (1-18:1, 2-16:1), cytoplasm (arm), encoded by INP52 or INP53.
- 2.5253e-05 holo_prot_P50942 + pmet_r_3187 => phosphate + 1-phosphatidyl-1D-myo-inositol 3-phosphate (1-18:1, 2-16:1) in the cytoplasm. PI 3,5-P2 phosphatase (1-18:1, 2-16:1), cytoplasm (No1), encoded by INP52.
- H2O + 1-phosphatidyl-1D-myo-inositol 3-phosphate (1-18:1, 2-16:1) => pmet_r_3123 in the cytoplasm. PI 3-P phosphatase (1-18:1, 2-16:1), cytoplasm (arm), encoded by YMR1 or INP52 or INP53.
- 3.3347e-07 holo_prot_P47147 + pmet_r_3123 => phosphate + 1-phosphatidyl-1D-myo-inositol (1-18:1, 2-16:1) in the cytoplasm. PI 3-P phosphatase (1-18:1, 2-16:1), cytoplasm (No1), encoded by YMR1.
- 2.5253e-05 holo_prot_P50942 + pmet_r_3123 => phosphate + 1-phosphatidyl-1D-myo-inositol (1-18:1, 2-16:1) in the cytoplasm. PI 3-P phosphatase (1-18:1, 2-16:1), cytoplasm (No2), encoded by INP52.
- 2.5253e-05 holo_prot_Q12271 + pmet_r_3123 => phosphate + 1-phosphatidyl-1D-myo-inositol (1-18:1, 2-16:1) in the cytoplasm. PI 3-P phosphatase (1-18:1, 2-16:1), cytoplasm (No3), encoded by INP53.
- 2.5253e-05 holo_prot_Q12271 + pmet_r_3187 => phosphate + 1-phosphatidyl-1D-myo-inositol 3-phosphate (1-18:1, 2-16:1) in the cytoplasm. PI 3,5-P2 phosphatase (1-18:1, 2-16:1), cytoplasm (No2), encoded by INP53.
- H2O + 1-phosphatidyl-1D-myo-inositol 3,5-bisphosphate (1-16:0, 2-18:1) => pmet_r_3188 in the cytoplasm. PI 3,5-P2 phosphatase (1-16:0, 2-18:1), cytoplasm (arm), encoded by INP52 or INP53.
- 2.5253e-05 holo_prot_P50942 + pmet_r_3188 => phosphate + 1-phosphatidyl-1D-myo-inositol 3-phosphate (1-16:0, 2-18:1) in the cytoplasm. PI 3,5-P2 phosphatase (1-16:0, 2-18:1), cytoplasm (No1), encoded by INP52.
- H2O + 1-phosphatidyl-1D-myo-inositol 3-phosphate (1-16:0, 2-18:1) => pmet_r_3124 in the cytoplasm. PI 3-P phosphatase (1-16:0, 2-18:1), cytoplasm (arm), encoded by YMR1 or INP52 or INP53.
- 3.3347e-07 holo_prot_P47147 + pmet_r_3124 => phosphate + 1-phosphatidyl-1D-myo-inositol (1-16:0, 2-18:1) in the cytoplasm. PI 3-P phosphatase (1-16:0, 2-18:1), cytoplasm (No1), encoded by YMR1.
- 2.5253e-05 holo_prot_P50942 + pmet_r_3124 => phosphate + 1-phosphatidyl-1D-myo-inositol (1-16:0, 2-18:1) in the cytoplasm. PI 3-P phosphatase (1-16:0, 2-18:1), cytoplasm (No2), encoded by INP52.
- 2.5253e-05 holo_prot_Q12271 + pmet_r_3124 => phosphate + 1-phosphatidyl-1D-myo-inositol (1-16:0, 2-18:1) in the cytoplasm. PI 3-P phosphatase (1-16:0, 2-18:1), cytoplasm (No3), encoded by INP53.
- 2.5253e-05 holo_prot_Q12271 + pmet_r_3188 => phosphate + 1-phosphatidyl-1D-myo-inositol 3-phosphate (1-16:0, 2-18:1) in the cytoplasm. PI 3,5-P2 phosphatase (1-16:0, 2-18:1), cytoplasm (No2), encoded by INP53.
- H2O + 1-phosphatidyl-1D-myo-inositol 3,5-bisphosphate (1-16:1, 2-18:1) => pmet_r_3189 in the cytoplasm. PI 3,5-P2 phosphatase (1-16:1, 2-18:1), cytoplasm (arm), encoded by INP52 or INP53.
- 2.5253e-05 holo_prot_P50942 + pmet_r_3189 => phosphate + 1-phosphatidyl-1D-myo-inositol 3-phosphate (1-16:1, 2-18:1) in the cytoplasm. PI 3,5-P2 phosphatase (1-16:1, 2-18:1), cytoplasm (No1), encoded by INP52.
- H2O + 1-phosphatidyl-1D-myo-inositol 3-phosphate (1-16:1, 2-18:1) => pmet_r_3125 in the cytoplasm. PI 3-P phosphatase (1-16:1, 2-18:1), cytoplasm (arm), encoded by YMR1 or INP52 or INP53.
- 3.3347e-07 holo_prot_P47147 + pmet_r_3125 => phosphate + 1-phosphatidyl-1D-myo-inositol (1-16:1, 2-18:1) in the cytoplasm. PI 3-P phosphatase (1-16:1, 2-18:1), cytoplasm (No1), encoded by YMR1.
- 2.5253e-05 holo_prot_P50942 + pmet_r_3125 => phosphate + 1-phosphatidyl-1D-myo-inositol (1-16:1, 2-18:1) in the cytoplasm. PI 3-P phosphatase (1-16:1, 2-18:1), cytoplasm (No2), encoded by INP52.
- 2.5253e-05 holo_prot_Q12271 + pmet_r_3125 => phosphate + 1-phosphatidyl-1D-myo-inositol (1-16:1, 2-18:1) in the cytoplasm. PI 3-P phosphatase (1-16:1, 2-18:1), cytoplasm (No3), encoded by INP53.
- 2.5253e-05 holo_prot_Q12271 + pmet_r_3189 => phosphate + 1-phosphatidyl-1D-myo-inositol 3-phosphate (1-16:1, 2-18:1) in the cytoplasm. PI 3,5-P2 phosphatase (1-16:1, 2-18:1), cytoplasm (No2), encoded by INP53.
- H2O + 1-phosphatidyl-1D-myo-inositol 3,5-bisphosphate (1-18:0, 2-18:1) => pmet_r_3190 in the cytoplasm. PI 3,5-P2 phosphatase (1-18:0, 2-18:1), cytoplasm (arm), encoded by INP52 or INP53.
- 2.5253e-05 holo_prot_P50942 + pmet_r_3190 => phosphate + 1-phosphatidyl-1D-myo-inositol 3-phosphate (1-18:0, 2-18:1) in the cytoplasm. PI 3,5-P2 phosphatase (1-18:0, 2-18:1), cytoplasm (No1), encoded by INP52.
- H2O + 1-phosphatidyl-1D-myo-inositol 3-phosphate (1-18:0, 2-18:1) => pmet_r_3126 in the cytoplasm. PI 3-P phosphatase (1-18:0, 2-18:1), cytoplasm (arm), encoded by YMR1 or INP52 or INP53.
- 3.3347e-07 holo_prot_P47147 + pmet_r_3126 => phosphate + 1-phosphatidyl-1D-myo-inositol (1-18:0, 2-18:1) in the cytoplasm. PI 3-P phosphatase (1-18:0, 2-18:1), cytoplasm (No1), encoded by YMR1.
- 2.5253e-05 holo_prot_P50942 + pmet_r_3126 => phosphate + 1-phosphatidyl-1D-myo-inositol (1-18:0, 2-18:1) in the cytoplasm. PI 3-P phosphatase (1-18:0, 2-18:1), cytoplasm (No2), encoded by INP52.
- 2.5253e-05 holo_prot_Q12271 + pmet_r_3126 => phosphate + 1-phosphatidyl-1D-myo-inositol (1-18:0, 2-18:1) in the cytoplasm. PI 3-P phosphatase (1-18:0, 2-18:1), cytoplasm (No3), encoded by INP53.
- 2.5253e-05 holo_prot_Q12271 + pmet_r_3190 => phosphate + 1-phosphatidyl-1D-myo-inositol 3-phosphate (1-18:0, 2-18:1) in the cytoplasm. PI 3,5-P2 phosphatase (1-18:0, 2-18:1), cytoplasm (No2), encoded by INP53.
- H2O + 1-phosphatidyl-1D-myo-inositol 3,5-bisphosphate (1-18:1, 2-18:1) => pmet_r_3191 in the cytoplasm. PI 3,5-P2 phosphatase (1-18:1, 2-18:1), cytoplasm (arm), encoded by INP52 or INP53.
- 2.5253e-05 holo_prot_P50942 + pmet_r_3191 => phosphate + 1-phosphatidyl-1D-myo-inositol 3-phosphate (1-18:1, 2-18:1) in the cytoplasm. PI 3,5-P2 phosphatase (1-18:1, 2-18:1), cytoplasm (No1), encoded by INP52.
- H2O + 1-phosphatidyl-1D-myo-inositol 3-phosphate (1-18:1, 2-18:1) => pmet_r_3127 in the cytoplasm. PI 3-P phosphatase (1-18:1, 2-18:1), cytoplasm (arm), encoded by YMR1 or INP52 or INP53.
- 3.3347e-07 holo_prot_P47147 + pmet_r_3127 => phosphate + 1-phosphatidyl-1D-myo-inositol (1-18:1, 2-18:1) in the cytoplasm. PI 3-P phosphatase (1-18:1, 2-18:1), cytoplasm (No1), encoded by YMR1.
- 2.5253e-05 holo_prot_P50942 + pmet_r_3127 => phosphate + 1-phosphatidyl-1D-myo-inositol (1-18:1, 2-18:1) in the cytoplasm. PI 3-P phosphatase (1-18:1, 2-18:1), cytoplasm (No2), encoded by INP52.
- 2.5253e-05 holo_prot_Q12271 + pmet_r_3127 => phosphate + 1-phosphatidyl-1D-myo-inositol (1-18:1, 2-18:1) in the cytoplasm. PI 3-P phosphatase (1-18:1, 2-18:1), cytoplasm (No3), encoded by INP53.
- 2.5253e-05 holo_prot_Q12271 + pmet_r_3191 => phosphate + 1-phosphatidyl-1D-myo-inositol 3-phosphate (1-18:1, 2-18:1) in the cytoplasm. PI 3,5-P2 phosphatase (1-18:1, 2-18:1), cytoplasm (No2), encoded by INP53.
- H2O + 1-phosphatidyl-1D-myo-inositol 4,5-bisphosphate (1-16:0, 2-16:1) => pmet_r_3200 in the cytoplasm. PI 4,5-P2 phosphatase (1-16:0, 2-16:1), cytoplasm (arm), encoded by INP51 or INP52 or INP53.
- 2.5253e-05 holo_prot_P40559 + pmet_r_3200 => phosphate + 1-phosphatidyl-1D-myo-inositol 4-phosphate (1-16:0, 2-16:1) in the cytoplasm. PI 4,5-P2 phosphatase (1-16:0, 2-16:1), cytoplasm (No1), encoded by INP51.
- H2O + 1-phosphatidyl-1D-myo-inositol 4-phosphate (1-16:0, 2-16:1) => pmet_r_3152 in the cytoplasm. PI 4-P phosphatase (1-16:0, 2-16:1), cytoplasm (arm), encoded by INP52 or INP53.
- 2.5253e-05 holo_prot_P50942 + pmet_r_3152 => phosphate + 1-phosphatidyl-1D-myo-inositol (1-16:0, 2-16:1) in the cytoplasm. PI 4-P phosphatase (1-16:0, 2-16:1), cytoplasm (No1), encoded by INP52.
- 2.5253e-05 holo_prot_Q12271 + pmet_r_3152 => phosphate + 1-phosphatidyl-1D-myo-inositol (1-16:0, 2-16:1) in the cytoplasm. PI 4-P phosphatase (1-16:0, 2-16:1), cytoplasm (No2), encoded by INP53.
- 2.5253e-05 holo_prot_P50942 + pmet_r_3200 => phosphate + 1-phosphatidyl-1D-myo-inositol 4-phosphate (1-16:0, 2-16:1) in the cytoplasm. PI 4,5-P2 phosphatase (1-16:0, 2-16:1), cytoplasm (No2), encoded by INP52.
- 2.5253e-05 holo_prot_Q12271 + pmet_r_3200 => phosphate + 1-phosphatidyl-1D-myo-inositol 4-phosphate (1-16:0, 2-16:1) in the cytoplasm. PI 4,5-P2 phosphatase (1-16:0, 2-16:1), cytoplasm (No3), encoded by INP53.
- H2O + 1-phosphatidyl-1D-myo-inositol 4,5-bisphosphate (1-16:1, 2-16:1) => pmet_r_3201 in the cytoplasm. PI 4,5-P2 phosphatase (1-16:1, 2-16:1), cytoplasm (arm), encoded by INP51 or INP52 or INP53.
- 2.5253e-05 holo_prot_P40559 + pmet_r_3201 => phosphate + 1-phosphatidyl-1D-myo-inositol 4-phosphate (1-16:1, 2-16:1) in the cytoplasm. PI 4,5-P2 phosphatase (1-16:1, 2-16:1), cytoplasm (No1), encoded by INP51.
- H2O + 1-phosphatidyl-1D-myo-inositol 4-phosphate (1-16:1, 2-16:1) => pmet_r_3153 in the cytoplasm. PI 4-P phosphatase (1-16:1, 2-16:1), cytoplasm (arm), encoded by INP52 or INP53.
- 2.5253e-05 holo_prot_P50942 + pmet_r_3153 => phosphate + 1-phosphatidyl-1D-myo-inositol (1-16:1, 2-16:1) in the cytoplasm. PI 4-P phosphatase (1-16:1, 2-16:1), cytoplasm (No1), encoded by INP52.
- 2.5253e-05 holo_prot_Q12271 + pmet_r_3153 => phosphate + 1-phosphatidyl-1D-myo-inositol (1-16:1, 2-16:1) in the cytoplasm. PI 4-P phosphatase (1-16:1, 2-16:1), cytoplasm (No2), encoded by INP53.
- 2.5253e-05 holo_prot_P50942 + pmet_r_3201 => phosphate + 1-phosphatidyl-1D-myo-inositol 4-phosphate (1-16:1, 2-16:1) in the cytoplasm. PI 4,5-P2 phosphatase (1-16:1, 2-16:1), cytoplasm (No2), encoded by INP52.
- 2.5253e-05 holo_prot_Q12271 + pmet_r_3201 => phosphate + 1-phosphatidyl-1D-myo-inositol 4-phosphate (1-16:1, 2-16:1) in the cytoplasm. PI 4,5-P2 phosphatase (1-16:1, 2-16:1), cytoplasm (No3), encoded by INP53.
- H2O + 1-phosphatidyl-1D-myo-inositol 4,5-bisphosphate (1-18:0, 2-16:1) => pmet_r_3202 in the cytoplasm. PI 4,5-P2 phosphatase (1-18:0, 2-16:1), cytoplasm (arm), encoded by INP51 or INP52 or INP53.
- 2.5253e-05 holo_prot_P40559 + pmet_r_3202 => phosphate + 1-phosphatidyl-1D-myo-inositol 4-phosphate (1-18:0, 2-16:1) in the cytoplasm. PI 4,5-P2 phosphatase (1-18:0, 2-16:1), cytoplasm (No1), encoded by INP51.
- H2O + 1-phosphatidyl-1D-myo-inositol 4-phosphate (1-18:0, 2-16:1) => pmet_r_3154 in the cytoplasm. PI 4-P phosphatase (1-18:0, 2-16:1), cytoplasm (arm), encoded by INP52 or INP53.
- 2.5253e-05 holo_prot_P50942 + pmet_r_3154 => phosphate + 1-phosphatidyl-1D-myo-inositol (1-18:0, 2-16:1) in the cytoplasm. PI 4-P phosphatase (1-18:0, 2-16:1), cytoplasm (No1), encoded by INP52.
- 2.5253e-05 holo_prot_Q12271 + pmet_r_3154 => phosphate + 1-phosphatidyl-1D-myo-inositol (1-18:0, 2-16:1) in the cytoplasm. PI 4-P phosphatase (1-18:0, 2-16:1), cytoplasm (No2), encoded by INP53.
- 2.5253e-05 holo_prot_P50942 + pmet_r_3202 => phosphate + 1-phosphatidyl-1D-myo-inositol 4-phosphate (1-18:0, 2-16:1) in the cytoplasm. PI 4,5-P2 phosphatase (1-18:0, 2-16:1), cytoplasm (No2), encoded by INP52.
- 2.5253e-05 holo_prot_Q12271 + pmet_r_3202 => phosphate + 1-phosphatidyl-1D-myo-inositol 4-phosphate (1-18:0, 2-16:1) in the cytoplasm. PI 4,5-P2 phosphatase (1-18:0, 2-16:1), cytoplasm (No3), encoded by INP53.
- H2O + 1-phosphatidyl-1D-myo-inositol 4,5-bisphosphate (1-18:1, 2-16:1) => pmet_r_3203 in the cytoplasm. PI 4,5-P2 phosphatase (1-18:1, 2-16:1), cytoplasm (arm), encoded by INP51 or INP52 or INP53.
- 2.5253e-05 holo_prot_P40559 + pmet_r_3203 => phosphate + 1-phosphatidyl-1D-myo-inositol 4-phosphate (1-18:1, 2-16:1) in the cytoplasm. PI 4,5-P2 phosphatase (1-18:1, 2-16:1), cytoplasm (No1), encoded by INP51.
- H2O + 1-phosphatidyl-1D-myo-inositol 4-phosphate (1-18:1, 2-16:1) => pmet_r_3155 in the cytoplasm. PI 4-P phosphatase (1-18:1, 2-16:1), cytoplasm (arm), encoded by INP52 or INP53.
- 2.5253e-05 holo_prot_P50942 + pmet_r_3155 => phosphate + 1-phosphatidyl-1D-myo-inositol (1-18:1, 2-16:1) in the cytoplasm. PI 4-P phosphatase (1-18:1, 2-16:1), cytoplasm (No1), encoded by INP52.
- 2.5253e-05 holo_prot_Q12271 + pmet_r_3155 => phosphate + 1-phosphatidyl-1D-myo-inositol (1-18:1, 2-16:1) in the cytoplasm. PI 4-P phosphatase (1-18:1, 2-16:1), cytoplasm (No2), encoded by INP53.
- 2.5253e-05 holo_prot_P50942 + pmet_r_3203 => phosphate + 1-phosphatidyl-1D-myo-inositol 4-phosphate (1-18:1, 2-16:1) in the cytoplasm. PI 4,5-P2 phosphatase (1-18:1, 2-16:1), cytoplasm (No2), encoded by INP52.
- 2.5253e-05 holo_prot_Q12271 + pmet_r_3203 => phosphate + 1-phosphatidyl-1D-myo-inositol 4-phosphate (1-18:1, 2-16:1) in the cytoplasm. PI 4,5-P2 phosphatase (1-18:1, 2-16:1), cytoplasm (No3), encoded by INP53.
- H2O + 1-phosphatidyl-1D-myo-inositol 4,5-bisphosphate (1-16:0, 2-18:1) => pmet_r_3204 in the cytoplasm. PI 4,5-P2 phosphatase (1-16:0, 2-18:1), cytoplasm (arm), encoded by INP51 or INP52 or INP53.
- 2.5253e-05 holo_prot_P40559 + pmet_r_3204 => phosphate + 1-phosphatidyl-1D-myo-inositol 4-phosphate (1-16:0, 2-18:1) in the cytoplasm. PI 4,5-P2 phosphatase (1-16:0, 2-18:1), cytoplasm (No1), encoded by INP51.
- H2O + 1-phosphatidyl-1D-myo-inositol 4-phosphate (1-16:0, 2-18:1) => pmet_r_3156 in the cytoplasm. PI 4-P phosphatase (1-16:0, 2-18:1), cytoplasm (arm), encoded by INP52 or INP53.
- 2.5253e-05 holo_prot_P50942 + pmet_r_3156 => phosphate + 1-phosphatidyl-1D-myo-inositol (1-16:0, 2-18:1) in the cytoplasm. PI 4-P phosphatase (1-16:0, 2-18:1), cytoplasm (No1), encoded by INP52.
- 2.5253e-05 holo_prot_Q12271 + pmet_r_3156 => phosphate + 1-phosphatidyl-1D-myo-inositol (1-16:0, 2-18:1) in the cytoplasm. PI 4-P phosphatase (1-16:0, 2-18:1), cytoplasm (No2), encoded by INP53.
- 2.5253e-05 holo_prot_P50942 + pmet_r_3204 => phosphate + 1-phosphatidyl-1D-myo-inositol 4-phosphate (1-16:0, 2-18:1) in the cytoplasm. PI 4,5-P2 phosphatase (1-16:0, 2-18:1), cytoplasm (No2), encoded by INP52.
- 2.5253e-05 holo_prot_Q12271 + pmet_r_3204 => phosphate + 1-phosphatidyl-1D-myo-inositol 4-phosphate (1-16:0, 2-18:1) in the cytoplasm. PI 4,5-P2 phosphatase (1-16:0, 2-18:1), cytoplasm (No3), encoded by INP53.
- H2O + 1-phosphatidyl-1D-myo-inositol 4,5-bisphosphate (1-16:1, 2-18:1) => pmet_r_3205 in the cytoplasm. PI 4,5-P2 phosphatase (1-16:1, 2-18:1), cytoplasm (arm), encoded by INP51 or INP52 or INP53.
- 2.5253e-05 holo_prot_P40559 + pmet_r_3205 => phosphate + 1-phosphatidyl-1D-myo-inositol 4-phosphate (1-16:1, 2-18:1) in the cytoplasm. PI 4,5-P2 phosphatase (1-16:1, 2-18:1), cytoplasm (No1), encoded by INP51.
- H2O + 1-phosphatidyl-1D-myo-inositol 4-phosphate (1-16:1, 2-18:1) => pmet_r_3157 in the cytoplasm. PI 4-P phosphatase (1-16:1, 2-18:1), cytoplasm (arm), encoded by INP52 or INP53.
- 2.5253e-05 holo_prot_P50942 + pmet_r_3157 => phosphate + 1-phosphatidyl-1D-myo-inositol (1-16:1, 2-18:1) in the cytoplasm. PI 4-P phosphatase (1-16:1, 2-18:1), cytoplasm (No1), encoded by INP52.
- 2.5253e-05 holo_prot_Q12271 + pmet_r_3157 => phosphate + 1-phosphatidyl-1D-myo-inositol (1-16:1, 2-18:1) in the cytoplasm. PI 4-P phosphatase (1-16:1, 2-18:1), cytoplasm (No2), encoded by INP53.
- 2.5253e-05 holo_prot_P50942 + pmet_r_3205 => phosphate + 1-phosphatidyl-1D-myo-inositol 4-phosphate (1-16:1, 2-18:1) in the cytoplasm. PI 4,5-P2 phosphatase (1-16:1, 2-18:1), cytoplasm (No2), encoded by INP52.
- 2.5253e-05 holo_prot_Q12271 + pmet_r_3205 => phosphate + 1-phosphatidyl-1D-myo-inositol 4-phosphate (1-16:1, 2-18:1) in the cytoplasm. PI 4,5-P2 phosphatase (1-16:1, 2-18:1), cytoplasm (No3), encoded by INP53.
- H2O + 1-phosphatidyl-1D-myo-inositol 4,5-bisphosphate (1-18:0, 2-18:1) => pmet_r_3206 in the cytoplasm. PI 4,5-P2 phosphatase (1-18:0, 2-18:1), cytoplasm (arm), encoded by INP51 or INP52 or INP53.
- 2.5253e-05 holo_prot_P40559 + pmet_r_3206 => phosphate + 1-phosphatidyl-1D-myo-inositol 4-phosphate (1-18:0, 2-18:1) in the cytoplasm. PI 4,5-P2 phosphatase (1-18:0, 2-18:1), cytoplasm (No1), encoded by INP51.
- H2O + 1-phosphatidyl-1D-myo-inositol 4-phosphate (1-18:0, 2-18:1) => pmet_r_3158 in the cytoplasm. PI 4-P phosphatase (1-18:0, 2-18:1), cytoplasm (arm), encoded by INP52 or INP53.
- 2.5253e-05 holo_prot_P50942 + pmet_r_3158 => phosphate + 1-phosphatidyl-1D-myo-inositol (1-18:0, 2-18:1) in the cytoplasm. PI 4-P phosphatase (1-18:0, 2-18:1), cytoplasm (No1), encoded by INP52.
- 2.5253e-05 holo_prot_Q12271 + pmet_r_3158 => phosphate + 1-phosphatidyl-1D-myo-inositol (1-18:0, 2-18:1) in the cytoplasm. PI 4-P phosphatase (1-18:0, 2-18:1), cytoplasm (No2), encoded by INP53.
- 2.5253e-05 holo_prot_P50942 + pmet_r_3206 => phosphate + 1-phosphatidyl-1D-myo-inositol 4-phosphate (1-18:0, 2-18:1) in the cytoplasm. PI 4,5-P2 phosphatase (1-18:0, 2-18:1), cytoplasm (No2), encoded by INP52.
- 2.5253e-05 holo_prot_Q12271 + pmet_r_3206 => phosphate + 1-phosphatidyl-1D-myo-inositol 4-phosphate (1-18:0, 2-18:1) in the cytoplasm. PI 4,5-P2 phosphatase (1-18:0, 2-18:1), cytoplasm (No3), encoded by INP53.
- H2O + 1-phosphatidyl-1D-myo-inositol 4,5-bisphosphate (1-18:1, 2-18:1) => pmet_r_3207 in the cytoplasm. PI 4,5-P2 phosphatase (1-18:1, 2-18:1), cytoplasm (arm), encoded by INP51 or INP52 or INP53.
- 2.5253e-05 holo_prot_P40559 + pmet_r_3207 => phosphate + 1-phosphatidyl-1D-myo-inositol 4-phosphate (1-18:1, 2-18:1) in the cytoplasm. PI 4,5-P2 phosphatase (1-18:1, 2-18:1), cytoplasm (No1), encoded by INP51.
- H2O + 1-phosphatidyl-1D-myo-inositol 4-phosphate (1-18:1, 2-18:1) => pmet_r_3159 in the cytoplasm. PI 4-P phosphatase (1-18:1, 2-18:1), cytoplasm (arm), encoded by INP52 or INP53.
- 2.5253e-05 holo_prot_P50942 + pmet_r_3159 => phosphate + 1-phosphatidyl-1D-myo-inositol (1-18:1, 2-18:1) in the cytoplasm. PI 4-P phosphatase (1-18:1, 2-18:1), cytoplasm (No1), encoded by INP52.
- 2.5253e-05 holo_prot_Q12271 + pmet_r_3159 => phosphate + 1-phosphatidyl-1D-myo-inositol (1-18:1, 2-18:1) in the cytoplasm. PI 4-P phosphatase (1-18:1, 2-18:1), cytoplasm (No2), encoded by INP53.
- 2.5253e-05 holo_prot_P50942 + pmet_r_3207 => phosphate + 1-phosphatidyl-1D-myo-inositol 4-phosphate (1-18:1, 2-18:1) in the cytoplasm. PI 4,5-P2 phosphatase (1-18:1, 2-18:1), cytoplasm (No2), encoded by INP52.
- 2.5253e-05 holo_prot_Q12271 + pmet_r_3207 => phosphate + 1-phosphatidyl-1D-myo-inositol 4-phosphate (1-18:1, 2-18:1) in the cytoplasm. PI 4,5-P2 phosphatase (1-18:1, 2-18:1), cytoplasm (No3), encoded by INP53.
- H2O [endoplasmic reticulum membrane] + 1-phosphatidyl-1D-myo-inositol 4,5-bisphosphate (1-16:0, 2-16:1) [endoplasmic reticulum membrane] + 2.5253e-05 holo_prot_Q08227 [cytoplasm] => phosphate [endoplasmic reticulum membrane] + 1-phosphatidyl-1D-myo-inositol 4-phosphate (1-16:0, 2-16:1) [endoplasmic reticulum membrane]. PI 4,5-P2 phosphatase (1-16:0, 2-16:1), ER membrane (No1), encoded by INP54.
- H2O [endoplasmic reticulum membrane] + 1-phosphatidyl-1D-myo-inositol 4-phosphate (1-16:0, 2-16:1) [endoplasmic reticulum membrane] + 3.3347e-07 holo_prot_P32368 [cytoplasm] => phosphate [endoplasmic reticulum membrane] + 1-phosphatidyl-1D-myo-inositol (1-16:0, 2-16:1) [endoplasmic reticulum membrane]. PI 4-P phosphatase (1-16:0, 2-16:1), ER membrane (No1), encoded by SAC1.
- H2O [endoplasmic reticulum membrane] + 1-phosphatidyl-1D-myo-inositol 4,5-bisphosphate (1-16:1, 2-16:1) [endoplasmic reticulum membrane] + 2.5253e-05 holo_prot_Q08227 [cytoplasm] => phosphate [endoplasmic reticulum membrane] + 1-phosphatidyl-1D-myo-inositol 4-phosphate (1-16:1, 2-16:1) [endoplasmic reticulum membrane]. PI 4,5-P2 phosphatase (1-16:1, 2-16:1), ER membrane (No1), encoded by INP54.
- H2O [endoplasmic reticulum membrane] + 1-phosphatidyl-1D-myo-inositol 4-phosphate (1-16:1, 2-16:1) [endoplasmic reticulum membrane] + 3.3347e-07 holo_prot_P32368 [cytoplasm] => phosphate [endoplasmic reticulum membrane] + 1-phosphatidyl-1D-myo-inositol (1-16:1, 2-16:1) [endoplasmic reticulum membrane]. PI 4-P phosphatase (1-16:1, 2-16:1), ER membrane (No1), encoded by SAC1.
- H2O [endoplasmic reticulum membrane] + 1-phosphatidyl-1D-myo-inositol 4,5-bisphosphate (1-18:0, 2-16:1) [endoplasmic reticulum membrane] + 2.5253e-05 holo_prot_Q08227 [cytoplasm] => phosphate [endoplasmic reticulum membrane] + 1-phosphatidyl-1D-myo-inositol 4-phosphate (1-18:0, 2-16:1) [endoplasmic reticulum membrane]. PI 4,5-P2 phosphatase (1-18:0, 2-16:1), ER membrane (No1), encoded by INP54.
- H2O [endoplasmic reticulum membrane] + 1-phosphatidyl-1D-myo-inositol 4-phosphate (1-18:0, 2-16:1) [endoplasmic reticulum membrane] + 3.3347e-07 holo_prot_P32368 [cytoplasm] => phosphate [endoplasmic reticulum membrane] + 1-phosphatidyl-1D-myo-inositol (1-18:0, 2-16:1) [endoplasmic reticulum membrane]. PI 4-P phosphatase (1-18:0, 2-16:1), ER membrane (No1), encoded by SAC1.
- H2O [endoplasmic reticulum membrane] + 1-phosphatidyl-1D-myo-inositol 4,5-bisphosphate (1-18:1, 2-16:1) [endoplasmic reticulum membrane] + 2.5253e-05 holo_prot_Q08227 [cytoplasm] => phosphate [endoplasmic reticulum membrane] + 1-phosphatidyl-1D-myo-inositol 4-phosphate (1-18:1, 2-16:1) [endoplasmic reticulum membrane]. PI 4,5-P2 phosphatase (1-18:1, 2-16:1), ER membrane (No1), encoded by INP54.
- H2O [endoplasmic reticulum membrane] + 1-phosphatidyl-1D-myo-inositol 4-phosphate (1-18:1, 2-16:1) [endoplasmic reticulum membrane] + 3.3347e-07 holo_prot_P32368 [cytoplasm] => phosphate [endoplasmic reticulum membrane] + 1-phosphatidyl-1D-myo-inositol (1-18:1, 2-16:1) [endoplasmic reticulum membrane]. PI 4-P phosphatase (1-18:1, 2-16:1), ER membrane (No1), encoded by SAC1.
- H2O [endoplasmic reticulum membrane] + 1-phosphatidyl-1D-myo-inositol 4,5-bisphosphate (1-16:0, 2-18:1) [endoplasmic reticulum membrane] + 2.5253e-05 holo_prot_Q08227 [cytoplasm] => phosphate [endoplasmic reticulum membrane] + 1-phosphatidyl-1D-myo-inositol 4-phosphate (1-16:0, 2-18:1) [endoplasmic reticulum membrane]. PI 4,5-P2 phosphatase (1-16:0, 2-18:1), ER membrane (No1), encoded by INP54.
- H2O [endoplasmic reticulum membrane] + 1-phosphatidyl-1D-myo-inositol 4-phosphate (1-16:0, 2-18:1) [endoplasmic reticulum membrane] + 3.3347e-07 holo_prot_P32368 [cytoplasm] => phosphate [endoplasmic reticulum membrane] + 1-phosphatidyl-1D-myo-inositol (1-16:0, 2-18:1) [endoplasmic reticulum membrane]. PI 4-P phosphatase (1-16:0, 2-18:1), ER membrane (No1), encoded by SAC1.
- H2O [endoplasmic reticulum membrane] + 1-phosphatidyl-1D-myo-inositol 4,5-bisphosphate (1-16:1, 2-18:1) [endoplasmic reticulum membrane] + 2.5253e-05 holo_prot_Q08227 [cytoplasm] => phosphate [endoplasmic reticulum membrane] + 1-phosphatidyl-1D-myo-inositol 4-phosphate (1-16:1, 2-18:1) [endoplasmic reticulum membrane]. PI 4,5-P2 phosphatase (1-16:1, 2-18:1), ER membrane (No1), encoded by INP54.
- H2O [endoplasmic reticulum membrane] + 1-phosphatidyl-1D-myo-inositol 4-phosphate (1-16:1, 2-18:1) [endoplasmic reticulum membrane] + 3.3347e-07 holo_prot_P32368 [cytoplasm] => phosphate [endoplasmic reticulum membrane] + 1-phosphatidyl-1D-myo-inositol (1-16:1, 2-18:1) [endoplasmic reticulum membrane]. PI 4-P phosphatase (1-16:1, 2-18:1), ER membrane (No1), encoded by SAC1.
- H2O [endoplasmic reticulum membrane] + 1-phosphatidyl-1D-myo-inositol 4,5-bisphosphate (1-18:0, 2-18:1) [endoplasmic reticulum membrane] + 2.5253e-05 holo_prot_Q08227 [cytoplasm] => phosphate [endoplasmic reticulum membrane] + 1-phosphatidyl-1D-myo-inositol 4-phosphate (1-18:0, 2-18:1) [endoplasmic reticulum membrane]. PI 4,5-P2 phosphatase (1-18:0, 2-18:1), ER membrane (No1), encoded by INP54.
- H2O [endoplasmic reticulum membrane] + 1-phosphatidyl-1D-myo-inositol 4-phosphate (1-18:0, 2-18:1) [endoplasmic reticulum membrane] + 3.3347e-07 holo_prot_P32368 [cytoplasm] => phosphate [endoplasmic reticulum membrane] + 1-phosphatidyl-1D-myo-inositol (1-18:0, 2-18:1) [endoplasmic reticulum membrane]. PI 4-P phosphatase (1-18:0, 2-18:1), ER membrane (No1), encoded by SAC1.
- H2O [endoplasmic reticulum membrane] + 1-phosphatidyl-1D-myo-inositol 4,5-bisphosphate (1-18:1, 2-18:1) [endoplasmic reticulum membrane] + 2.5253e-05 holo_prot_Q08227 [cytoplasm] => phosphate [endoplasmic reticulum membrane] + 1-phosphatidyl-1D-myo-inositol 4-phosphate (1-18:1, 2-18:1) [endoplasmic reticulum membrane]. PI 4,5-P2 phosphatase (1-18:1, 2-18:1), ER membrane (No1), encoded by INP54.
- H2O [endoplasmic reticulum membrane] + 1-phosphatidyl-1D-myo-inositol 4-phosphate (1-18:1, 2-18:1) [endoplasmic reticulum membrane] + 3.3347e-07 holo_prot_P32368 [cytoplasm] => phosphate [endoplasmic reticulum membrane] + 1-phosphatidyl-1D-myo-inositol (1-18:1, 2-18:1) [endoplasmic reticulum membrane]. PI 4-P phosphatase (1-18:1, 2-18:1), ER membrane (No1), encoded by SAC1.
- dihydroxyacetone phosphate + 3.2067e-08 holo_prot_P00942 => glyceraldehyde 3-phosphate in the cytoplasm. triose-phosphate isomerase (No1), encoded by TPI1.
- glyceraldehyde 3-phosphate + 3.2067e-08 holo_prot_P00942 => dihydroxyacetone phosphate in the cytoplasm. triose-phosphate isomerase (reversible) (No1), encoded by TPI1.

Subsystem: Inositol phosphate metabolism